A KEGG organism pathway
Organism: Leishmania martiniquensis (Eukaryotes > Protists > Euglenozoa > Kinetoplasts)
The steps and any description are KEGG's general ones. This genome's genes are matched to them by orthology.

[Interactions and regulation (reference wiring, genes placed by orthology)]
* LSCM1_05347 binds LSCM1_01754.

[Genes]
* LSCM1_05347 (92515330): (RefSeq) hypothetical protein [K07936]
* LSCM1_05732 (92515688): charged multivesicular body protein 6 [K12195]
* LSCM1_02362 (92512457): vacuolar protein-sorting-associated protein 4 [K12196]
* LSCM1_04536 (92514552): vacuolar protein-sorting-associated protein 4 [K12196]
* LSCM1_03512 (92513566): programmed cell death 6-interacting protein [K12200]
* LSCM1_01754 (92511866): (RefSeq) hypothetical protein [K14290]
* LSCM1_00997 (92511135): transcription elongation factor SPT4 [K15171]
* LSCM1_03584 (92513631): transcription elongation factor SPT5 [K15172]
* LSCM1_01906 (92512016): deoxynucleoside triphosphate triphosphohydrolase SAMHD1 [K22544; EC 3.1.5.-]

This pathway is Viral life cycle - HIV-1 - Leishmania martiniquensis.
KEGG pathway lmat03250
Class: Genetic Information Processing > Information processing in viruses
